Pathway: Phosphonate and phosphinate metabolism - Mesoflavibacter sp. HG96
KEGG pathway mesq00440
Organism: Mesoflavibacter sp. HG96 (Prokaryotes > Bacteria > Bacteroidota > Mesoflavibacter)
Projected from a reference pathway through KEGG orthologs, so not all of it need apply to this organism.
Only part of this genome's gene assignments is listed here.
Class: Metabolism > Metabolism of other amino acids

Reactions:
* alpha-D-Ribose 1,2-cyclic phosphate 5-phosphate => D-Ribose 1,5-bisphosphate. alpha-D-Ribose 1,2-cyclic phosphate 5-phosphate + H2O <=> D-Ribose 1,5-bisphosphate (R10205, EC 3.1.4.55). Catalysed by phosphoribosyl 1,2-cyclic phosphate phosphodiesterase: C7H62_2538.
